Target: A0A0G2JUH9
Organism: Rattus norvegicus (translated from human by orthology)
Identifier: A0A0G2JUH9

Regulation collected from pathway and interaction resources:
A6IH00 activates A0A0G2JUH9 [HINT, InnateDB, IntAct, KEGG, KEGG-MEDICUS; PMID 21903422, 32707033, 33961781, 19820708]
A6JXF6 acts on A0A0G2JUH9 [HPRD, IntAct, PhosphoPoint, SPIKE; PMID 16189514, 25416956, 31515488, 17145710]
A6JXH6 acts on A0A0G2JUH9 [HPRD, IntAct, PhosphoPoint, SPIKE; PMID 16189514, 25416956, 31515488, 17145710]
Fastk acts on A0A0G2JUH9 [HPRD, PhosphoPoint, SPIKE; PMID 16189514, 17145710]
A0A0G2JSI8 regulates transcription of A0A0G2JUH9 [HTRIdb; PMID 20610535]
Foxp3 regulates transcription of A0A0G2JUH9 [HTRIdb; PMID 20554955]
Binding partners, no direction known: A0A0G2JUH9 [HINT, HPRD, Lit-BM-17; PMID 17635994, 30459273, 30853402, 9230084, 16189514]; A0A0G2JZP9 [HPRD, SPIKE; PMID 15231748]; A0A8I5XVT7 [HPRD, SPIKE; PMID 16189514, 17145710]; A0A8I5XZW6 [HuRI, IntAct; PMID 21516116, 25416956, 32296183]; A0A8I5ZMG5 [HuRI, IntAct; PMID 25416956, 32296183]; A0A8I5ZQQ0 [HPRD, HuRI, IntAct, SPIKE; PMID 16189514, 32296183, 17145710]; A0A8I6A5D0 [HuRI, IntAct; PMID 21516116, 25416956, 32296183]; A0A8I6A7N6 [HuRI, IntAct; PMID 21516116, 25416956, 32296183]; A0A8I6B451 [HuRI, IntAct; PMID 21516116, 25416956, 32296183]; A0A8I6GE34 [HPRD, SPIKE; PMID 16189514, 17145710]; A0A8I6GGB1 [HuRI, IntAct; PMID 21516116, 25416956, 32296183]; A0A8I6GLQ3 [HINT, IntAct; PMID 25910212, 25416956]; A6IM92 [HuRI, IntAct; PMID 25416956, 32296183]; A6IN95 [HPRD, SPIKE; PMID 16189514, 17145710]; A6IUW8 [HINT, HuRI; PMID 33961781]; A6IY06 [HPRD, SPIKE; PMID 16189514, 17145710]; A6IYS0 [HPRD, HuRI, IntAct; PMID 16189514, 32296183]; A6J406 [HuRI, IntAct; PMID 25416956, 32296183]; A6J6G1 [HPRD, SPIKE; PMID 16189514, 17145710]; A6JES4 [HINT, HPRD, HuRI, IntAct, SPIKE; PMID 33961781, 16189514, 21516116, 25416956, 31515488, 32296183, 17145710]; A6JFL8 [HuRI, IntAct; PMID 25416956, 31515488, 32296183]; A6JLZ2 [HPRD, SPIKE; PMID 16189514]; A6JT87 [HPRD, SPIKE; PMID 16189514]; A6KA13 [HPRD, HuRI, IntAct, SPIKE; PMID 16189514, 25416956, 32296183, 17145710]; A6KM32 [HPRD, IntAct; PMID 16189514, 25416956]; Ablim1 [HPRD, SPIKE; PMID 16189514, 17145710]; Adam22 [DIP, HINT, HPRD, IntAct, SPIKE; PMID 18330356, 16189514, 25416956, 17145710]; Ammecr1 [HuRI, IntAct; PMID 25416956, 31515488]; Apex2 [HPRD, SPIKE; PMID 16189514, 17145710]; Azi2 [HINT, InnateDB; PMID 21903422, 30459273, 33961781, 19820708]
Binding partners, no direction known: Ccdc185 [HPRD, SPIKE; PMID 16189514]; Cpne7 [HPRD, HuRI, SPIKE; PMID 16189514, 17145710]; Dazap2 [HPRD, IntAct, SPIKE; PMID 16189514, 25416956, 17145710]; Fam107a [HPRD, SPIKE; PMID 16189514, 17145710]; Fam161a [HuRI, IntAct; PMID 25416956, 32296183]; Fam90a1l1 [HuRI, IntAct; PMID 21516116, 25416956, 32296183]; Fars2 [HuRI, IntAct; PMID 25416956, 31515488, 32296183]; Fbf1 [HPRD, SPIKE; PMID 16189514]; Fbxl18l1 [HPRD, SPIKE; PMID 16189514, 17145710]; Fmr1 [HINT, InnateDB; PMID 21903422]; Fxr2 [HPRD, SPIKE; PMID 16189514]; Gabarapl2 [HPRD, HuRI, IntAct, SPIKE; PMID 16189514, 25416956, 32296183, 17145710]; Kansl1 [HPRD, IntAct, SPIKE; PMID 16189514, 25416956, 31515488]; Kat7 [HPRD, SPIKE; PMID 16189514, 17145710]; Lgals8 [BioGRID, HINT, HPRD, HuRI, IntAct, Lit-BM-17, SPIKE; PMID 23386746, 23511477, 27693506, 33961781, 34672947, 16189514, 25416956, 29892012, 31515488, 25771791, 26186194, 17145710]; Litaf [HINT, IntAct; PMID 25910212, 25416956]; Lnx1 [HPRD, SPIKE; PMID 16189514, 17145710]; Magoh [HuRI, IntAct; PMID 25416956, 32296183]; Mettl17 [HINT, IntAct; PMID 26871637, 25416956, 29892012]; Mtpap [HINT, InnateDB, IntAct; PMID 21903422, 30309841, 33961781]; Mxi1 [HuRI, IntAct; PMID 25416956, 32296183]; Myo6 [HINT, Lit-BM-17; PMID 17635994, 26451915, 26971995, 31371777, 31744880]; Pcgf1 [HPRD, SPIKE; PMID 16189514, 17145710]; Pef1 [IntAct, SPIKE; PMID 16189514, 25416956, 17145710]; Pias4 [HPRD, SPIKE; PMID 16189514, 17145710]; Psma1 [HPRD, HuRI, IntAct, SPIKE; PMID 16189514, 32296183, 17145710]; Ptbp1 [HPRD, SPIKE; PMID 16189514, 17145710]; Ptbp2 [HPRD, SPIKE; PMID 16189514]; Rhpn1 [HPRD, SPIKE; PMID 16189514, 17145710]; Rnf11l2 [HPRD, SPIKE; PMID 15231748]
Binding partners, no direction known: Smarcd1 [HPRD, IntAct, SPIKE; PMID 16189514, 21988832, 31515488, 17145710]; Tbkbp1 [HINT, InnateDB; PMID 21903422, 30853402, 33961781, 19820708]; Traf2 [HPRD, SPIKE; PMID 16189514, 17145710]; Ubc [HINT, InnateDB, Lit-BM-17; PMID 19285159, 25969509, 26451915, 26506893, 32476569, 36114200]; Vps72 [HPRD, SPIKE; PMID 16189514, 17145710]; Zc2hc1c [HPRD, SPIKE; PMID 16189514, 17145710]; Zfp13 [HPRD, SPIKE; PMID 16189514]; Zfp426 [HPRD, SPIKE; PMID 16189514, 17145710]; Zfp638 [HPRD, SPIKE; PMID 16189514, 17145710]